L-histidine biosynthesis in Acinetobacter calcoaceticus

Class: Amino-acid biosynthesis. Proteins placed by automatic annotation (unreviewed entries).

Sub-pathway: L-histidine from 5-phospho-alpha-D-ribose 1-diphosphate
Step 1 of 9: ATP phosphoribosyltransferase (EC 2.4.2.17). Genes: hisG (EC844_13511, A0A4R1XFK4)
  1-(5-phospho-beta-D-ribosyl)-ATP + diphosphate = 5-phospho-alpha-D-ribose 1-diphosphate + ATP [RHEA:18473]
Step 3 of 9: phosphoribosyl-AMP cyclohydrolase (EC 3.5.4.19); phosphoribosyl-ATP diphosphatase (EC 3.6.1.31). Genes: hisI (EC844_10394, A0A4R1XZ75)
  1-(5-phospho-beta-D-ribosyl)-5'-AMP + H2O = 1-(5-phospho-beta-D-ribosyl)-5-[(5-phospho-beta-D-ribosylamino)methylideneamino]imidazole-4-carboxamide [RHEA:20049]
  1-(5-phospho-beta-D-ribosyl)-ATP + H2O = 1-(5-phospho-beta-D-ribosyl)-5'-AMP + diphosphate + H(+) [RHEA:22828]
Step 4 of 9: 1-(5-phosphoribosyl)-5-[(5-phosphoribosylamino)methylideneamino]imidazole-4-carboxamide isomerase (EC 5.3.1.16). Genes: hisA (EC844_101257, A0A4R1Y5M0)
  1-(5-phospho-beta-D-ribosyl)-5-[(5-phospho-beta-D-ribosylamino)methylideneamino]imidazole-4-carboxamide = 5-[(5-phospho-1-deoxy-D-ribulos-1-ylimino)methylamino]-1-(5-phospho-beta-D-ribosyl)imidazole-4-carboxamide [RHEA:15469]
Step 5 of 9: imidazole glycerol-phosphate synthase (EC 4.3.2.10). Genes: hisF (EC844_101263, A0A4R1Y1I8)
  5-[(5-phospho-1-deoxy-D-ribulos-1-ylimino)methylamino]-1-(5-phospho-beta-D-ribosyl)imidazole-4-carboxamide + L-glutamine = D-erythro-1-(imidazol-4-yl)glycerol 3-phosphate + 5-amino-1-(5-phospho-beta-D-ribosyl)imidazole-4-carboxamide + L-glutamate + H(+) [RHEA:24793]
Step 5 of 9: imidazole glycerol-phosphate synthase (EC 4.3.2.10); glutaminase (EC 3.5.1.2). Genes: hisH (EC844_101253, A0A4R1Y1H6)
  5-[(5-phospho-1-deoxy-D-ribulos-1-ylimino)methylamino]-1-(5-phospho-beta-D-ribosyl)imidazole-4-carboxamide + L-glutamine = D-erythro-1-(imidazol-4-yl)glycerol 3-phosphate + 5-amino-1-(5-phospho-beta-D-ribosyl)imidazole-4-carboxamide + L-glutamate + H(+) [RHEA:24793]
  L-glutamine + H2O = L-glutamate + NH4(+) [RHEA:15889]
Step 6 of 9: imidazoleglycerol-phosphate dehydratase (EC 4.2.1.19). Genes: hisB (EC844_101252, A0A4R1Y320)
  D-erythro-1-(imidazol-4-yl)glycerol 3-phosphate = 3-(imidazol-4-yl)-2-oxopropyl phosphate + H2O [RHEA:11040]
Step 7 of 9: histidinol-phosphate transaminase (EC 2.6.1.9). Genes: hisC (EC844_13513, A0A4R1X9C2)
  L-histidinol phosphate + 2-oxoglutarate = 3-(imidazol-4-yl)-2-oxopropyl phosphate + L-glutamate [RHEA:23744]
Step 9 of 9: histidinol dehydrogenase (EC 1.1.1.23). Genes: hisD (EC844_13512, A0A4R1XBG4)
  L-histidinol + 2 NAD(+) + H2O = L-histidine + 2 NADH + 3 H(+) [RHEA:20641]

Not placed at a step:
Other members. Genes: hisZ (EC844_10935, A0A4R1XTM1)
